One subsystem of EMBL GEMs Bacillus plakortidis DSM 19153, a genome-scale metabolic model of Bacillus plakortidis DSM 19153: 30 reactions and 39 genes.
The model file names no subsystems; reactions are grouped by the subsystem or pathway that their identifiers have in BiGG, VMH, KEGG or MetaCyc, so a group may be only a fragment of its pathway.

reaction | equation | compartment | EC | gene rule | PMID
Acetylornithine deacetylase | N2-Acetyl-L-ornithine + H2O => Acetate + Ornithine | cytosol | 3.5.1.16 | - | -
Ornithine Decarboxylase | H+ + Ornithine => CO2 + Putrescine | cytosol | 4.1.1.17 | WP_055737562.1 or WP_078440017.1 | -
Putrescine Transaminase | 2-Oxoglutarate + Putrescine => 4-Aminobutanal + L-Glutamate | cytosol | 2.6.1.82 | WP_055735532.1 or WP_055737508.1 | -
N-acetylglutamate synthase | Acetyl-CoA + L-Glutamate => N-Acetyl-L-glutamate + CoA + H+ | cytosol | 2.3.1.1 | WP_055736379.1 | -
Acetylglutamate kinase | N-Acetyl-L-glutamate + ATP => N-Acetyl-L-glutamyl 5-phosphate + ADP | cytosol | 2.7.2.8 | WP_055736312.1 | -
N-acetyl-g-glutamyl-phosphate reductase | N-Acetyl-L-glutamate 5-semialdehyde + NADP+ + Phosphate <=> N-Acetyl-L-glutamyl 5-phosphate + H+ + NADPH | cytosol | 1.2.1.38 | WP_055736311.1 | -
Acetylornithine transaminase | N2-Acetyl-L-ornithine + 2-Oxoglutarate <=> N-Acetyl-L-glutamate 5-semialdehyde + L-Glutamate | cytosol | 2.6.1.11 | WP_038481487.1 or WP_055735793.1 | -
Glutamate 5-kinase | ATP + L-Glutamate => ADP + L-Glutamate 5-phosphate | cytosol | 2.7.2.11 | WP_055737419.1 | -
Glutamate-5-semialdehyde dehydrogenase | L-Glutamate 5-phosphate + H+ + NADPH => L-Glutamate 5-semialdehyde + NADP+ + Phosphate | cytosol | 1.2.1.41 | WP_055737319.1 | -
L-glutamate 5-semialdehyde dehydratase (spontaneous) | L-Glutamate 5-semialdehyde => 1-Pyrroline-5-carboxylate + H+ + H2O | cytosol | - | none (spontaneous) | -
1-pyrroline-5-carboxylate dehydrogenase | 1-Pyrroline-5-carboxylate + 2 H2O + NAD+ => L-Glutamate + H+ + NADH | cytosol | 1.5.1.12 | WP_055736943.1 | -
2-keto-4-methylthiobutyrate transamination | L-Glutamate + 2-keto-4-methylthiobutyrate => 2-Oxoglutarate + L-Methionine | cytosol | 2.6.1.5, 2.6.1.57 | WP_038484798.1 | -
4-aminobutyrate transaminase | 4-Aminobutanoate + 2-Oxoglutarate => L-Glutamate + Succinic semialdehyde | cytosol | 2.6.1.19 | WP_055737508.1 | -
Succinate-semialdehyde dehydrogenase (NAD) | H2O + NAD+ + Succinic semialdehyde => 2 H+ + NADH + Succinate | cytosol | 1.2.1.24 | WP_055735807.1 or WP_055737306.1 | -
Succinate-semialdehyde dehydrogenase (NADP) | H2O + NADP+ + Succinic semialdehyde => 2 H+ + NADPH + Succinate | cytosol | 1.2.1.79 | WP_055736149.1 or WP_055737306.1 | -
Ornithine transaminase | 2-Oxoglutarate + Ornithine => L-Glutamate + L-Glutamate 5-semialdehyde | cytosol | 2.6.1.13 | WP_038484333.1 or WP_055735532.1 or WP_055735793.1 | -
Pyrroline-5-carboxylate reductase | 1-Pyrroline-5-carboxylate + 2 H+ + NADPH => NADP+ + L-Proline | cytosol | 1.5.1.2 | WP_038478835.1 or WP_078440202.1 | -
Proline dehydrogenase | FAD + L-Proline => 1-Pyrroline-5-carboxylate + FADH2 + H+ | cytosol | 1.5.99.8 | WP_055736941.1 | -
Spermidine synthase | S-Adenosylmethioninamine + Putrescine => 5-Methylthioadenosine + H+ + Spermidine | cytosol | 2.5.1.16 | WP_055735455.1 | -
Methylthioadenosine nucleosidase | 5-Methylthioadenosine + H2O => 5-Methylthio-D-ribose + Adenine | cytosol | 3.2.2.9 | WP_055737384.1 or WP_078440213.1 | -
5-methylthioribose kinase | 5-Methylthio-D-ribose + ATP => ADP + H+ + 5-Methylthio-5-deoxy-D-ribose 1-phosphate | cytosol | 2.7.1.100 | WP_078440332.1 | -
5-methylthioribose-1-phosphate isomerase | 5-Methylthio-5-deoxy-D-ribose 1-phosphate <=> 5-Methylthio-5-deoxy-D-ribulose 1-phosphate | cytosol | 5.3.1.23 | WP_055737261.1 | -
5-Methylthio-5-deoxy-D-ribulose 1-phosphate dehydratase | 5-Methylthio-5-deoxy-D-ribulose 1-phosphate => H2O + 2,3-diketo-5-methylthio-1-phosphopentane | cytosol | 4.2.1.109 | WP_038477031.1 | -
Adenosylmethionine decarboxylase | S-Adenosyl-L-methionine + H+ => S-Adenosylmethioninamine + CO2 | cytosol | 4.1.1.50 | WP_035393973.1 | -
Aminopeptidase (pro-gly) | H2O + L-Prolinylglycine => Glycine + L-Proline | cytosol | - | WP_038479113.1 or WP_055737478.1 | -
Argininosuccinate synthase | L-Aspartate + ATP + L-Citrulline => AMP + N(omega)-(L-Arginino)succinate + H+ + Diphosphate | cytosol | 6.3.4.5 | WP_038481934.1 | -
Argininosuccinate lyase | N(omega)-(L-Arginino)succinate <=> L-Arginine + Fumarate | cytosol | 4.3.2.1 | WP_055736222.1 | -
Arginine decarboxylase | L-Arginine + H+ => Agmatine + CO2 | cytosol | 4.1.1.19 | WP_055735867.1 | -
Agmatinase | Agmatine + H2O => Putrescine + Urea | cytosol | 3.5.3.11 | WP_038484007.1 or WP_038484162.1 or WP_078440018.1 | -
Carbamoyl-phosphate synthase (glutamine-hydrolysing) | 2 ATP + L-Glutamine + H2O + Bicarbonate => 2 ADP + Carbamoyl phosphate + L-Glutamate + 2 H+ + Phosphate | cytosol | 6.3.5.5 | (WP_038481484.1 and WP_055736313.1) or (WP_055735837.1 and WP_055735838.1) | -

Genes: WP_055737508.1, WP_055736312.1, WP_055736379.1, WP_038481487.1, WP_055735793.1, WP_035393973.1, WP_038484007.1, WP_038484162.1, WP_078440018.1, WP_055736311.1, WP_038479113.1, WP_055737478.1, WP_055735867.1, WP_055736222.1, WP_038481934.1, WP_038481484.1, WP_055736313.1, WP_055735837.1, WP_055735838.1, WP_055737319.1, WP_055737419.1, WP_038477031.1, WP_055737384.1, WP_078440213.1, WP_055737261.1, WP_078440332.1, WP_055737562.1, WP_078440017.1, WP_038484333.1, WP_055735532.1, WP_055736943.1, WP_038478835.1, WP_078440202.1, WP_055736941.1, WP_055735455.1, WP_055735807.1, WP_055737306.1, WP_055736149.1, WP_038484798.1

Subsystem: Arginine and proline metabolism